EMBL GEMs Streptomyces catenulae NRRL B 2342: Glycine, serine, alanine, and threonine metabolism
Organism: Streptomyces catenulae NRRL B 2342
4 reactions and 5 genes.
The model file names no subsystems; reactions are grouped by the subsystem or pathway that their identifiers have in BiGG, VMH, KEGG or MetaCyc, so a group may be only a fragment of its pathway.

1. Glycine C acetyltransferase  irreversible, EC 2.3.1.37
   L-2-Amino-3-oxobutanoate + CoA -> Acetyl-CoA + Glycine  (cytosol)
   Genes: WP_030281278.1

2. HSDx, EC 1.1.1.3
   L-Homoserine + NAD+ <-> L-Aspartate 4-semialdehyde + H+ + NADH  (cytosol)
   Genes: WP_030280737.1

3. L-allo-Threonine Aldolase, EC 4.1.2.5
   L-Allo-threonine -> Acetaldehyde + Glycine  (cytosol)
   Genes: WP_078653716.1 or WP_078654367.1

4. Threonine aldolase, EC 4.1.2.5
   L-Threonine -> Acetaldehyde + Glycine  (cytosol)
   Genes: WP_030280719.1 or WP_078653716.1 or WP_078654367.1

Genes: WP_030281278.1, WP_030280737.1, WP_078653716.1, WP_078654367.1, WP_030280719.1